L-threonine degradation via oxydo-reductase pathway in Psychrosphaera haliotis

Class: Amino-acid degradation. Proteins placed by automatic annotation (unreviewed entries).

Sub-pathway: glycine from L-threonine
Step 1 of 2: L-threonine 3-dehydrogenase (EC 1.1.1.103). Genes: tdh (GNP35_14045, A0A6N8FA60)
  L-threonine + NAD(+) = (2S)-2-amino-3-oxobutanoate + NADH + H(+) [RHEA:13161]
